Nonribosomal peptide structures - Thalassobaculum sp. OXR-137
KEGG pathway thar01054
Organism: Thalassobaculum sp. OXR-137 (Prokaryotes > Bacteria > Alphaproteobacteria > Thalassobaculum)
The steps and any description are KEGG's general ones. This genome's genes are matched to them by orthology.
Class: Metabolism > Metabolism of terpenoids and polyketides

Genes
* T8K17_15640: plipastatin/fengycin lipopeptide synthetase E [K15668]
* T8K17_13135: microcystin synthetase protein McyI [K16133]
